A KEGG organism pathway
Organism: Neomicrococcus aestuarii (Prokaryotes > Bacteria > Actinomycetota > Neomicrococcus)
The steps and any description are KEGG's general ones. This genome's genes are matched to them by orthology.

[Reactions]
L-Tyrosine <=> 3-(4-Hydroxyphenyl)pyruvate. L-Tyrosine + 2-Oxoglutarate <=> 3-(4-Hydroxyphenyl)pyruvate + L-Glutamate (R00734, EC 2.6.1.1, 2.6.1.9). Catalysed by aspartate aminotransferase: BHE16_11355; histidinol-phosphate aminotransferase: BHE16_03925, BHE16_09020.
Maleylpyruvate <=> 3-Fumarylpyruvate (R03868, EC 5.2.1.4). Catalysed by maleylpyruvate isomerase: BHE16_03755.
3-Fumarylpyruvate => Pyruvate + Fumarate. 3-Fumarylpyruvate + H2O <=> Fumarate + Pyruvate (R01085, EC 3.7.1.5). Catalysed by acylpyruvate hydrolase: BHE16_09085.
4-Hydroxyphenylacetaldehyde => 4-Hydroxyphenylethanol. 4-Hydroxyphenylethanol + NAD+ <=> 4-Hydroxyphenylacetaldehyde + NADH + H+ (R04304, EC 1.1.1.90). Catalysed by aryl-alcohol dehydrogenase: BHE16_07220.
Succinate semialdehyde => Succinate. Succinate semialdehyde + NAD+ + H2O <=> Succinate + NADH + H+ (R00713, EC 1.2.1.16). Catalysed by succinate-semialdehyde dehydrogenase / glutarate-semialdehyde dehydrogenase: BHE16_05060, BHE16_10125.
Succinate semialdehyde => Succinate. Succinate semialdehyde + NADP+ + H2O <=> Succinate + NADPH + H+ (R00714, EC 1.2.1.16, 1.2.1.79). Catalysed by succinate-semialdehyde dehydrogenase / glutarate-semialdehyde dehydrogenase: BHE16_05060, BHE16_10125.
3,4-Dihydroxyphenylethyleneglycol <=> 3,4-Dihydroxymandelaldehyde. 3,4-Dihydroxyphenylethyleneglycol + NAD+ <=> 3,4-Dihydroxymandelaldehyde + NADH + H+ (R04880, EC 1.1.1.1). Catalysed by alcohol dehydrogenase, propanol-preferring: BHE16_10795.

Name of this pathway: Tyrosine metabolism - Neomicrococcus aestuarii
KEGG pathway nae00350
Class: Metabolism > Amino acid metabolism
